EMBL GEMs Porphyrobacter neustonensis DSM 9434: Histidine metabolism
Organism: Porphyrobacter neustonensis DSM 9434
11 reactions and 12 genes.
The model file names no subsystems; reactions are grouped by the subsystem or pathway that their identifiers have in BiGG, VMH, KEGG or MetaCyc, so a group may be only a fragment of its pathway.

1. N-Formyl-L-glutamate amidohydrolase, EC 3.5.1.68
   H2O + N-Formyl-L-glutamate → Formate + L-Glutamate + 2 H+  (cytosol)
   Genes: WP_068354554.1

2. Histidinol-phosphate transaminase, EC 2.6.1.9
   L-Glutamate + 3-(Imidazol-4-yl)-2-oxopropyl phosphate → 2-Oxoglutarate + L-Histidinol phosphate  (cytosol)
   Genes: WP_068353815.1

3. Histidinol-phosphatase, EC 3.1.3.15
   H2O + L-Histidinol phosphate → L-Histidinol + Phosphate  (cytosol)
   Genes: WP_068350780.1 or WP_068351953.1

4. Histidinol dehydrogenase, EC 1.1.1.23
   H2O + L-Histidinol + 2 NAD+ → 3 H+ + L-Histidine + 2 NADH  (cytosol)
   Genes: WP_068351237.1

5. Phosphoribosylpyrophosphate synthetase, EC 2.7.6.1
   ATP + Alpha-D-Ribose 5-phosphate ⇌ AMP + H+ + 5-Phospho-alpha-D-ribose 1-diphosphate  (cytosol)
   Genes: WP_068349956.1

6. ATP phosphoribosyltransferase, EC 2.4.2.17
   ATP + 5-Phospho-alpha-D-ribose 1-diphosphate → Diphosphate + 1-(5-Phosphoribosyl)-ATP  (cytosol)
   Genes: WP_068351239.1

7. Phosphoribosyl-ATP pyrophosphatase, EC 3.6.1.31
   H2O + 1-(5-Phosphoribosyl)-ATP → H+ + Diphosphate + 1-(5-Phosphoribosyl)-AMP  (cytosol)
   Genes: WP_068350784.1 or WP_068352149.1

8. Phosphoribosyl-AMP cyclohydrolase, EC 3.5.4.19
   H2O + 1-(5-Phosphoribosyl)-AMP → 1-(5-Phosphoribosyl)-5-[(5-phosphoribosylamino)methylideneamino]imidazole-4-carboxamide  (cytosol)
   Genes: WP_068352149.1

9. 1-(5-phosphoribosyl)-5-[(5-phosphoribosylamino)methylideneamino)imidazole-4-carboxamide isomerase, EC 5.3.1.16
   1-(5-Phosphoribosyl)-5-[(5-phosphoribosylamino)methylideneamino]imidazole-4-carboxamide ⇌ 5-[(5-phospho-1-deoxyribulos-1-ylamino)methylideneamino]-1-(5-phosphoribosyl)imidazole-4-carboxamide  (cytosol)
   Genes: WP_068350782.1

10. Imidazole-glycerol-3-phosphate synthase, EC 4.1.3.-
   L-Glutamine + 5-[(5-phospho-1-deoxyribulos-1-ylamino)methylideneamino]-1-(5-phosphoribosyl)imidazole-4-carboxamide → 5-Amino-1-(5-Phospho-D-ribosyl)imidazole-4-carboxamide + D-erythro-1-(Imidazol-4-yl)glycerol 3-phosphate + L-Glutamate + H+  (cytosol)
   Genes: WP_068350781.1 or WP_068350783.1 or (WP_068350781.1 and WP_068350783.1)

11. Imidazoleglycerol-phosphate dehydratase, EC 4.2.1.19
   D-erythro-1-(Imidazol-4-yl)glycerol 3-phosphate → H2O + 3-(Imidazol-4-yl)-2-oxopropyl phosphate  (cytosol)
   Genes: WP_068350780.1